Organism: Beta vulgaris
Source: MapMan bin assignment (PLAZA 5.0)

Genes assigned to this bin (5):
EL10Ac6g14412 EL10Ac8g18518 EL10Ac6g14413 EL10Ac5g10523 EL10Ac7g16402

MapMan bin: Amino acid metabolism > biosynthesis > aspartate family > aspartate-derived amino acids > methionine > S-methylmethionine cycle > homocysteine S-methyltransferase
Identifier: 4.1.2.2.6.3.1
Parent bin: Amino acid metabolism > biosynthesis > aspartate family > aspartate-derived amino acids > methionine > S-methylmethionine cycle
